# RNA processing > RNA 3'-end processing > snRNA maturation > DSP snRNA processing complex

Organism: Setaria italica
Source: MapMan bin assignment (PLAZA 5.0)

RNA processing > RNA 3'-end processing > snRNA maturation > DSP snRNA processing complex > component DSP1 (1):
Seita.5G068700

RNA processing > RNA 3'-end processing > snRNA maturation > DSP snRNA processing complex > component DSP2 (2):
Seita.5G144500, Seita.8G050900

RNA processing > RNA 3'-end processing > snRNA maturation > DSP snRNA processing complex > component DSP3/SIEL (1):
- Seita.9G447500

RNA processing > RNA 3'-end processing > snRNA maturation > DSP snRNA processing complex > component DSP4 (1):
Seita.5G421800

RNA processing > RNA 3'-end processing > snRNA maturation > DSP snRNA processing complex > nuclease component CPSF73-I (1):
- Seita.9G007100

Identifier: 16.3.2.1
Parent bin: RNA processing > RNA 3'-end processing > snRNA maturation
Child terms with annotated genes: RNA processing > RNA 3'-end processing > snRNA maturation > DSP snRNA processing complex > component DSP1 (1); RNA processing > RNA 3'-end processing > snRNA maturation > DSP snRNA processing complex > component DSP2 (2); RNA processing > RNA 3'-end processing > snRNA maturation > DSP snRNA processing complex > component DSP3/SIEL (1); RNA processing > RNA 3'-end processing > snRNA maturation > DSP snRNA processing complex > component DSP4 (1); RNA processing > RNA 3'-end processing > snRNA maturation > DSP snRNA processing complex > nuclease component CPSF73-I (1)
